Organism: Brassica rapa
Source: MapMan bin assignment (PLAZA 5.0)

Genes assigned to this bin (1):
- BraA03t12085Z

MapMan bin: Protein homeostasis > ubiquitin-proteasome system > ubiquitin-fold protein conjugation > Cullin-based ubiquitylation complexes > CUL4-DDB1 E3 ubiquitin ligase complexes > COP10-DET1 module > regulator component DET1
Identifier: 19.2.2.8.3.3.2
Parent bin: Protein homeostasis > ubiquitin-proteasome system > ubiquitin-fold protein conjugation > Cullin-based ubiquitylation complexes > CUL4-DDB1 E3 ubiquitin ligase complexes > COP10-DET1 module
